Lysine biosynthesis - Sphingobium cloacae
KEGG pathway sclo00300
Organism: Sphingobium cloacae (Prokaryotes > Bacteria > Alphaproteobacteria > Sphingobium)
Genes are placed on KEGG's reference pathway by orthology. The organism may not use every step.
Only part of this genome's gene assignments is listed here.
Class: Metabolism > Amino acid metabolism

Lysine biosynthesis, succinyl-DAP pathway, aspartate => lysine (module M00016, complete in this genome):
(1) L-Aspartate => 4-Phospho-L-aspartate. ATP + L-Aspartate <=> ADP + 4-Phospho-L-aspartate (R00480, EC 2.7.2.4). Catalysed by aspartate kinase: SCLO_1015030, SCLO_1025190.
(2) 4-Phospho-L-aspartate => L-Aspartate 4-semialdehyde. L-Aspartate 4-semialdehyde + Orthophosphate + NADP+ <=> 4-Phospho-L-aspartate + NADPH + H+ (R02291, EC 1.2.1.11). Catalysed by aspartate-semialdehyde dehydrogenase: SCLO_1006820.
(3) L-Aspartate 4-semialdehyde => (2S,4S)-4-Hydroxy-2,3,4,5-tetrahydrodipicolinate. L-Aspartate 4-semialdehyde + Pyruvate <=> (2S,4S)-4-Hydroxy-2,3,4,5-tetrahydrodipicolinate + H2O (R10147, EC 4.3.3.7). Catalysed by 4-hydroxy-tetrahydrodipicolinate synthase: SCLO_1023430.
(4) (2S,4S)-4-Hydroxy-2,3,4,5-tetrahydrodipicolinate => 2,3,4,5-Tetrahydrodipicolinate. 2,3,4,5-Tetrahydrodipicolinate + NAD+ + H2O <=> (2S,4S)-4-Hydroxy-2,3,4,5-tetrahydrodipicolinate + NADH + H+ (R04198, EC 1.17.1.8). Catalysed by 4-hydroxy-tetrahydrodipicolinate reductase: SCLO_1008800. Alternatively: 2,3,4,5-Tetrahydrodipicolinate + NADP+ + H2O <=> (2S,4S)-4-Hydroxy-2,3,4,5-tetrahydrodipicolinate + NADPH + H+ (R04199, EC 1.17.1.8). Catalysed by 4-hydroxy-tetrahydrodipicolinate reductase: SCLO_1008800.
(5) 2,3,4,5-Tetrahydrodipicolinate => N-Succinyl-2-L-amino-6-oxoheptanedioate. Succinyl-CoA + 2,3,4,5-Tetrahydrodipicolinate + H2O <=> CoA + N-Succinyl-2-L-amino-6-oxoheptanedioate (R04365, EC 2.3.1.117). Catalysed by 2,3,4,5-tetrahydropyridine-2,6-dicarboxylate N-succinyltransferase: SCLO_1023750.
(6) N-Succinyl-2-L-amino-6-oxoheptanedioate <=> N-Succinyl-LL-2,6-diaminoheptanedioate. N-Succinyl-LL-2,6-diaminoheptanedioate + 2-Oxoglutarate <=> N-Succinyl-2-L-amino-6-oxoheptanedioate + L-Glutamate (R04475, EC 2.6.1.17). Catalysed by acetylornithine/N-succinyldiaminopimelate aminotransferase: SCLO_1016030; N-succinyldiaminopimelate aminotransferase: SCLO_1000060.
(7) N-Succinyl-LL-2,6-diaminoheptanedioate => LL-2,6-Diaminoheptanedioate. N-Succinyl-LL-2,6-diaminoheptanedioate + H2O <=> Succinate + LL-2,6-Diaminoheptanedioate (R02734, EC 3.5.1.18). Catalysed by succinyl-diaminopimelate desuccinylase: SCLO_1030570.
(8) LL-2,6-Diaminoheptanedioate <=> meso-2,6-Diaminoheptanedioate (R02735, EC 5.1.1.7). Catalysed by diaminopimelate epimerase: SCLO_1028670.
(9) meso-2,6-Diaminoheptanedioate => L-Lysine. meso-2,6-Diaminoheptanedioate <=> L-Lysine + CO2 (R00451, EC 4.1.1.20). Catalysed by diaminopimelate decarboxylase: SCLO_1010320, SCLO_1018180.

Further reactions:
  meso-2,6-Diaminoheptanedioate => UDP-N-acetylmuramoyl-L-alanyl-gamma-D-glutamyl-meso-2,6-diaminopimelate. ATP + UDP-N-acetylmuramoyl-L-alanyl-D-glutamate + meso-2,6-Diaminoheptanedioate <=> ADP + Orthophosphate + UDP-N-acetylmuramoyl-L-alanyl-gamma-D-glutamyl-meso-2,6-diaminopimelate (R02788, EC 6.3.2.13). Catalysed by UDP-N-acetylmuramoyl-L-alanyl-D-glutamate--2,6-diaminopimelate ligase: SCLO_1029300.
  UDP-N-acetylmuramoyl-L-alanyl-gamma-D-glutamyl-meso-2,6-diaminopimelate => UDP-N-acetylmuramoyl-L-alanyl-D-glutamyl-6-carboxy-L-lysyl-D-alanyl-D-alanine. ATP + UDP-N-acetylmuramoyl-L-alanyl-gamma-D-glutamyl-meso-2,6-diaminopimelate + D-Alanyl-D-alanine <=> ADP + Orthophosphate + UDP-N-acetylmuramoyl-L-alanyl-D-glutamyl-6-carboxy-L-lysyl-D-alanyl-D-alanine (R04617, EC 6.3.2.10). Catalysed by UDP-N-acetylmuramoyl-tripeptide--D-alanyl-D-alanine ligase: SCLO_1029310.
  L-Homoserine <=> L-Aspartate 4-semialdehyde. L-Homoserine + NAD+ <=> L-Aspartate 4-semialdehyde + NADH + H+ (R01773, EC 1.1.1.3). Catalysed by homoserine dehydrogenase: SCLO_1017130.
  L-Homoserine <=> L-Aspartate 4-semialdehyde. L-Homoserine + NADP+ <=> L-Aspartate 4-semialdehyde + NADPH + H+ (R01775, EC 1.1.1.3). Catalysed by homoserine dehydrogenase: SCLO_1017130.

Modules complete in this genome:
  Lysine biosynthesis, succinyl-DAP pathway, aspartate => lysine (M00016)
